Inositol phosphate metabolism - Corynebacterium liangguodongii
KEGG pathway clia00562
Organism: Corynebacterium liangguodongii (Prokaryotes > Bacteria > Actinomycetota > Corynebacterium)
The steps and any description are KEGG's general ones. This genome's genes are matched to them by orthology.
Class: Metabolism > Carbohydrate metabolism

Reactions
  1D-myo-Inositol 3-phosphate => myo-Inositol. 1D-myo-Inositol 3-phosphate + H2O <=> myo-Inositol + Orthophosphate (R01187, EC 3.1.3.25). Catalysed by myo-inositol-1(or 4)-monophosphatase: C3E79_06385, C3E79_07315.
  Inositol 1-phosphate => myo-Inositol. Inositol 1-phosphate + H2O <=> myo-Inositol + Orthophosphate (R01185, EC 3.1.3.25). Catalysed by myo-inositol-1(or 4)-monophosphatase: C3E79_06385, C3E79_07315.
  3-Oxopropanoate => Acetyl-CoA. 3-Oxopropanoate + CoA + NAD+ <=> Acetyl-CoA + CO2 + NADH + H+ (R00705, EC 1.2.1.18, 1.2.1.27). Catalysed by malonate-semialdehyde dehydrogenase (acetylating) / methylmalonate-semialdehyde dehydrogenase: mmsA (C3E79_03770).
  3-Oxopropanoate => Acetyl-CoA. 3-Oxopropanoate + CoA + NADP+ <=> Acetyl-CoA + CO2 + NADPH + H+ (R00706, EC 1.2.1.18). Catalysed by malonate-semialdehyde dehydrogenase (acetylating) / methylmalonate-semialdehyde dehydrogenase: mmsA.
  Glycerone phosphate => D-Glyceraldehyde 3-phosphate. D-Glyceraldehyde 3-phosphate <=> Glycerone phosphate (R01015, EC 5.3.1.1). Catalysed by triosephosphate isomerase (TIM): C3E79_05830.
  1D-myo-Inositol 3-phosphate => 1-Phosphatidyl-1D-myo-inositol 3-phosphate. 1D-myo-Inositol 3-phosphate + CDP-diacylglycerol <=> 1-Phosphatidyl-1D-myo-inositol 3-phosphate + CMP (R13328, EC 2.7.8.-). Catalysed by phosphatidylinositol phosphate synthase: C3E79_06245.
  myo-Inositol 4-phosphate => myo-Inositol. myo-Inositol 4-phosphate + H2O <=> myo-Inositol + Orthophosphate (R01186, EC 3.1.3.25). Catalysed by myo-inositol-1(or 4)-monophosphatase: C3E79_06385, C3E79_07315.
  D-Glucose 6-phosphate <=> 1D-myo-Inositol 3-phosphate (R07324, EC 5.5.1.4). Catalysed by myo-inositol-1-phosphate synthase: C3E79_03780.
